Lipid IV(A) biosynthesis in Planktothrix tepida PCC 9214

Class: Glycolipid biosynthesis. Proteins placed by automatic annotation (unreviewed entries).

Sub-pathway: lipid IV(A) from (3R)-3-hydroxytetradecanoyl-[acyl-carrier-protein] and UDP-N-acetyl-alpha-D-glucosamine
Step 1 of 6: acyl-[acyl-carrier-protein]--UDP-N-acetylglucosamine O-acyltransferase (EC 2.3.1.129). Genes: lpxA (PL9214520286, A0A1J1LMN6)
  a (3R)-hydroxyacyl-[ACP] + UDP-N-acetyl-alpha-D-glucosamine = a UDP-3-O-[(3R)-3-hydroxyacyl]-N-acetyl-alpha-D-glucosamine + holo-[ACP] [RHEA:67812]
Step 2 of 6: UDP-3-O-acyl-N-acetylglucosamine deacetylase (EC 3.5.1.108). Genes: lpxC (PL9214520288, A0A1J1LMF3)
  a UDP-3-O-[(3R)-3-hydroxyacyl]-N-acetyl-alpha-D-glucosamine + H2O = a UDP-3-O-[(3R)-3-hydroxyacyl]-alpha-D-glucosamine + acetate [RHEA:67816]
